A KEGG organism pathway
Organism: Oxyura jamaicensis (ruddy duck) (Eukaryotes > Animals > Birds > Anseriformes)
Derived from the reference map by orthology, which does not show that the pathway is active here.
Only part of this genome's gene assignments is listed here.

## Genes
MRPL10 (118158361): large subunit ribosomal protein L10 [K02864]
RPL10A (118178364): large subunit ribosomal protein L10Ae [K02865]
RPL11 (118177788): large subunit ribosomal protein L11e [K02868]
RPL12 (118175381): large subunit ribosomal protein L12e [K02870]
RPL13 (118173004): large subunit ribosomal protein L13e [K02873]
MRPL14 (118165345): large subunit ribosomal protein L14 [K02874]
RPL14 (118162983): large subunit ribosomal protein L14e [K02875]
MRPL15 (118161489): large subunit ribosomal protein L15 [K02876]
RPL15 (118163084): large subunit ribosomal protein L15e [K02877]
MRPL16 (118168449): large subunit ribosomal protein L16 [K02878]
MRPL18 (118164919): large subunit ribosomal protein L18 [K02881]
RPL18A (118171109): large subunit ribosomal protein L18Ae [K02882]
RPL19 (118178958): large subunit ribosomal protein L19e [K02885]
MRPL20 (118177120): large subunit ribosomal protein L20 [K02887]
MRPL21 (118167665): large subunit ribosomal protein L21 [K02888]
RPL21 (118166578): large subunit ribosomal protein L21e [K02889]
RPL22 (118158167): large subunit ribosomal protein L22e [K02891]
RPL22L1 (118171225): large subunit ribosomal protein L22e [K02891]
RPL23A (118176105): large subunit ribosomal protein L23Ae [K02893]
RPL23 (118178959): large subunit ribosomal protein L23e [K02894]
RPL24 (118160376): large subunit ribosomal protein L24e [K02896]
RSL24D1 (118172204): large subunit ribosomal protein L24e [K02896]
RPL26L1 (118173638): large subunit ribosomal protein L26e [K02898]
RPL27A (118168355): large subunit ribosomal protein L27Ae [K02900]
RPL27 (118178947): large subunit ribosomal protein L27e [K02901]
MRPL28 (118174491): large subunit ribosomal protein L28 [K02902]
MRPL3 (118161580): large subunit ribosomal protein L3 [K02906]
MRPL30 (118160850): large subunit ribosomal protein L30 [K02907]
RPL30 (118163127): large subunit ribosomal protein L30e [K02908]
RPL31 (118161088): large subunit ribosomal protein L31e [K02910]
MRPL33 (118164324): large subunit ribosomal protein L33 [K02913]
RPL34 (118166615): large subunit ribosomal protein L34e [K02915]
RPL35A (118171606): large subunit ribosomal protein L35Ae [K02917]
RPL35 (118157997): large subunit ribosomal protein L35e [K02918]
RPL36 (118179185): large subunit ribosomal protein L36e [K02920]
RPL37 (118156518): large subunit ribosomal protein L37e [K02922]
118159310: large subunit ribosomal protein L37e [K02922]
RPL3L (118174591): large subunit ribosomal protein L3e [K02925]
RPL3 (118175417): large subunit ribosomal protein L3e [K02925]
RPL4 (118172412): large subunit ribosomal protein L4e [K02930]
RPL8 (118160906): large subunit ribosomal protein L8e [K02938]
RPL9 (118166816): large subunit ribosomal protein L9e [K02940]
RPLP0 (118175051): large subunit ribosomal protein LP0 [K02941]
RPLP1 (118162306): large subunit ribosomal protein LP1 [K02942]
RPLP2 (118168316): large subunit ribosomal protein LP2 [K02943]
RPS11 (118169669): small subunit ribosomal protein S11e [K02949]
MRPS12 (118158567): small subunit ribosomal protein S12 [K02950]
RPS12 (118164598): small subunit ribosomal protein S12e [K02951]
MRPS14 (118170389): small subunit ribosomal protein S14 [K02954]
RPS14 (118173735): small subunit ribosomal protein S14e [K02955]
RPS15A (118174111): small subunit ribosomal protein S15Ae [K02957]
RPS15 (118179243): small subunit ribosomal protein S15e [K02958]
RPS16 (118175083): small subunit ribosomal protein S16e [K02960]
MRPS17 (118176471): small subunit ribosomal protein S17 [K02961]
RPS17 (118172101): small subunit ribosomal protein S17e [K02962]
MRPS18A (118164306): small subunit ribosomal protein S18 [K02963]
RPS18 (118159450): small subunit ribosomal protein S18e [K02964]
RPS20 (118162538): small subunit ribosomal protein S20e [K02969]
RPS21 (118176915): small subunit ribosomal protein S21e [K02971]
RPS24 (118168954): small subunit ribosomal protein S24e [K02974]
RPS27A (118164080): ubiquitin-small subunit ribosomal protein S27Ae [K02977]
RPS27L (118171871): small subunit ribosomal protein S27e [K02978]
RPS28 (118179148): small subunit ribosomal protein S28e [K02979]
RPS29 (118168005): small subunit ribosomal protein S29e [K02980]
RPS2 (118174288): small subunit ribosomal protein S2e [K02981]
RPS3A (118165667): small subunit ribosomal protein S3Ae [K02984]
RPS4X (118166186): small subunit ribosomal protein S4e [K02987]
MRPS5 (118164366): small subunit ribosomal protein S5 [K02988]
RPS6 (118156046): small subunit ribosomal protein S6e [K02991]
MRPS7 (118176032): small subunit ribosomal protein S7 [K02992]
RPS7 (118163904): small subunit ribosomal protein S7e [K02993]
RPS8 (118170930): small subunit ribosomal protein S8e [K02995]
MRPS9 (118161419): small subunit ribosomal protein S9 [K02996]
118162575: small subunit ribosomal protein SAe [K02998]
RACK1 (118175204): guanine nucleotide-binding protein subunit beta-2-like 1 protein [K14753]
MRPS25 (118173106): small subunit ribosomal protein S25 [K17404]
DAP3 (118178193): small subunit ribosomal protein S29 [K17408]
MRPS31 (118173269): small subunit ribosomal protein S31 [K17410]
MRPS33 (118176097): small subunit ribosomal protein S33 [K17411]
MRPS35 (118179144): small subunit ribosomal protein S35 [K17413]
KGD4 (118156595): small subunit ribosomal protein S36 [K17414]
MRPL38 (118175859): large subunit ribosomal protein L38 [K17419]
MRPL41 (118175384): large subunit ribosomal protein L41 [K17422]
MRPL42 (118157257): large subunit ribosomal protein L42 [K17423]
MRPL44 (118171505): large subunit ribosomal protein L44 [K17425; EC 3.1.26.-]
MRPL50 (118156071): large subunit ribosomal protein L50 [K17431]
MRPL54 (118179262): large subunit ribosomal protein L54 [K17435]
MRPL55 (118156983): large subunit ribosomal protein L55 [K17436]

This pathway is Ribosome - Oxyura jamaicensis (ruddy duck).
KEGG pathway oja03010
Class: Genetic Information Processing > Translation
